# Pycnoporus sanguineus BRFM1264 v1 (Pycsa1)

Carbohydrate-active enzymes of this genome, by CAZy family (JGI protein ids).
Taxonomy ID: 158606
Lineage: cellular organisms; Eukaryota; Opisthokonta; Fungi; Dikarya; Basidiomycota; Agaricomycotina; Agaricomycetes; Agaricomycetes incertae sedis; Polyporales; Polyporaceae; Trametes
PMID: 32531032
Glycoside Hydrolases (GH) in 206 proteins; GlycosylTransferases (GT) in 88 proteins; Polysaccharide Lyases (PL) in 14 proteins; Carbohydrate Esterases (CE) in 20 proteins; Auxiliary Activitys (AA) in 75 proteins; Carbohydrate-Binding Modules (CBM) in 48 proteins

GH1 (2): 1578812; 1674587
GH2 (4): 1664834; 1753962; 1575410; 1561056
GH3 (7): 1747035; 1577052; 1537322; 110129; 1327655; 1673487; 1615770
GH5 (14): 1578240; 1611547; 1660200; 1192330; 1600589; 880561; 1665559; 1593425; 1596804; 1579336; 1671360; 1654705; 1558216; 1580566
GH7 (3): 1610435; 1675671; 1583090
GH9 (1): 1684485
GH10 (3): 1596558; 1561716; 1679445
GH12 (3): 1566842; 1571675; 1566719
GH13 (3): 1656149; 1586405; 1682233
GH13+CBM20 (1): 1588246
GH13+GH133 (1): 1649258
GH13+GT5 (1): 1599335
GH15 (3): 421856; 1623017; 421980
GH15+CBM20 (1): 1614322
GH16 (25): 1583177; 1614238; 1708301; 1580084; 1650358; 1560596; 1225964; 1567443; 1579712; 1578183; 1579714; 1127567; 1639615; 1581106; 801125; 1581227; 1615309; 1591231; 1590439; 1588252; 1559984; 1674622; 1674360; 355906; 1628668
GH17 (2): 1576418; 1645517
GH18 (15): 1593766; 1664612; 1653985; 1571187; 1680452; 1595697; 1669662; 1612116; 1073486; 1601452; 1615206; 1631868; 1676158; 1581087; 1609752
GH18+CBM5 (4): 1594881; 1600918; 1631901; 1672749
GH18+CBM5+CBM5 (1): 1755743
GH20 (5): 1586923; 1586920; 1574555; 1318442; 374996
GH23 (1): 763036
GH25 (1): 1675320
GH27 (2): 1589244; 1598645
GH28 (8): 1465855; 558558; 1750423; 1590768; 368711; 1602656; 1577230; 1738933
GH30 (3): 1719016; 1680674; 1597347
GH31 (6): 1591617; 1559723; 1574406; 1676227; 1593698; 1705196
GH32 (1): 1603355
GH35 (2): 1590027; 1597182
GH37 (3): 1536747; 1589810; 1590088
GH38 (1): 1760376
GH43 (2): 1561085; 1695354
GH43+CBM35 (1): 620905
GH45 (3): 1612352; 1150083; 1595633
GH47 (5): 1677131; 1573901; 1650951; 1609201; 1589591
GH51 (2): 1588232; 1571620
GH53 (1): 1561648
GH55 (2): 1727634; 1590841
GH63 (1): 1588982
GH71 (4): 1614817; 1265347; 1560534; 1680746
GH72+CBM43 (1): 1565342
GH74 (1): 1721886
GH76 (1): 1575750
GH78 (2): 1755702; 1598175
GH79 (8): 1597009; 1580980; 1680307; 83628; 1581241; 1560745; 1561925; 1581306
GH85 (1): 1658332
GH88 (1): 1428239
GH89 (1): 1602559
GH92 (5): 1609029; 1594975; 1663870; 1594976; 1721241
GH95 (1): 1567160
GH115 (2): 1597080; 1680487
GH125 (1): 1588377
GH128 (5): 1557856; 436619; 1681712; 1566875; 1671614
GH131 (1): 1395962
GH131+CBM1 (1): 571793
GH135 (1): 1589678
GH152 (5): 1689740; 1605010; 1677366; 1562258; 1590375
GH154 (1): 1684044
GH195 (1): 1679637
GHnc (4): 1644650; 1756265; 1567367; 1572306
GT1 (25): 1656640; 1589486; 359721; 1670455; 6466; 647126; 1755088; 1755761; 1591170; 1563501; 1565577; 1673766; 1570204; 1599385; 1677123; 1645622; 1680803; 1568103; 360866; 1622013; 559714; 1602785; 1670466; 1670456; 360897
GT2 (12): 1677938; 1583729; 1617540; 506359; 1607120; 1589619; 1558332; 1565565; 1561058; 1637423; 690541; 1595690
GT3 (1): 1579864
GT4 (4): 1671008; 1614029; 1662062; 1566867
GT8 (6): 1756406; 1756725; 846178; 1661717; 1615783; 1611904
GT15 (3): 1730991; 1595128; 1685184
GT17 (1): 1610168
GT20 (3): 1604527; 1598351; 1607241
GT21 (1): 1642999
GT22 (4): 1594869; 1578745; 1661630; 1582986
GT24 (1): 1677608
GT31 (1): 1554056
GT32 (1): 1572630
GT33 (1): 1567721
GT35 (1): 1759295
GT39 (3): 1586791; 1685864; 1624254
GT41 (1): 1573082
GT48 (2): 1591837; 1672444
GT49 (1): 1596189
GT50 (1): 1660339
GT57 (2): 1662999; 1614786
GT58 (1): 1624673
GT59 (1): 1663951
GT66 (1): 1758864
GT69 (2): 1589115; 1590681
GT76 (1): 1679864
GT90 (1): 1633617
GTnc (5): 1614243; 1676525; 1560577; 1596407; 1760840
PL4 (1): 1758580
PL8 (2): 1592999; 1676925
PL14 (6): 67779; 650376; 1609963; 1617200; 1559758; 1679577
PL35 (2): 1588022; 1682926
PL38 (2): 1468702; 1689399
PL42 (1): 1680276
CE4 (3): 1593166; 1542523; 1565370
CE8 (2): 1577721; 1611075
CE9 (1): 1685772
CE15 (1): 1679979
CE16 (3): 1590621; 1562010; 1592100
CEnc (5): 1594971; 1570853; 207212; 1211133; 1210095
AA1 (7): 1326600; 1639180; 1604411; 1562799; 1578711; 1583166; 1560767
AA2 (12): 1672299; 35461; 1587729; 1607934; 1676766; 1603832; 1748658; 1679991; 1651739; 1676767; 1603419; 1686233
AA3 (25): 1573434; 794806; 1674138; 934069; 1681120; 1573818; 1672206; 1582854; 1601936; 1670501; 1688139; 1679113; 1561647; 1577308; 1574363; 1577055; 1648421; 1695590; 1602645; 1559250; 1596703; 1589826; 1568222; 1594142; 1581266
AA5 (7): 1605696; 1673053; 1578731; 1587126; 1605701; 1672103; 1689209
AA6 (1): 1289084
AA8+AA3 (1): 1672751
AA8+CBM1 (1): 1597900
AA9 (15): 1588747; 1588880; 1586660; 1580939; 1571272; 1572961; 107546; 1600019; 1195462; 1740610; 1672495; 1606668; 1663103; 1596817; 385598
AA9+CBM1 (1): 1583489
AA14 (4): 1566079; 1674072; 1589855; 1678993
CBM1 (2): 1749457; 1572897
CBM1+CE1 (3): 1677933; 1561762; 1677934
CBM1+CE15 (1): 1634656
CBM1+CE16 (1): 1569202
CBM1+GH10 (3): 1589823; 1560782; 1610181
CBM1+GH3 (1): 1598628
CBM1+GH5 (6): 1672345; 1674581; 1597938; 1568811; 1674106; 1672983
CBM1+GH6 (1): 1567787
CBM12 (1): 1561087
CBM13 (5): 1593697; 1596766; 1677455; 1641567; 1604353
CBM18+GH16 (1): 1610761
CBM21 (2): 1579291; 1684423
CBM48 (1): 1592446
CBM48+GH13 (1): 1599253
CBM50 (1): 1564211
CBM50+CBM50 (3): 1595488; 1638572; 1668179
CBMnc (3): 1680660; 1587284; 1560716